A KEGG organism pathway
Organism: Chlorocebus sabaeus (green monkey) (Eukaryotes > Animals > Mammals > Primates)
Genes are placed on KEGG's reference pathway by orthology. The organism may not use every step.

Reaction sequence 1 (genes listed for only part of it)
1. L-Methionine => S-Adenosyl-L-methionine. Orthophosphate + Diphosphate + S-Adenosyl-L-methionine <=> ATP + L-Methionine + H2O (R00177, EC 2.5.1.6). Catalysed by S-adenosylmethionine synthetase: MAT2B (103244929), MAT1A (103215916), MAT2A (103219945).
2. S-Adenosyl-L-methionine => S-Adenosylmethioninamine. S-Adenosyl-L-methionine + H+ <=> S-Adenosylmethioninamine + CO2 (R00178, EC 4.1.1.50). Catalysed by S-adenosylmethionine decarboxylase: AMD1 (103240566).
3. S-Adenosylmethioninamine => 5'-Methylthioadenosine. S-Adenosylmethioninamine + Putrescine <=> 5'-Methylthioadenosine + Spermidine (R01920, EC 2.5.1.16). Catalysed by spermidine synthase: SRM (103225616).
4. 5'-Methylthioadenosine => 5-Methylthio-D-ribose. Reaction R01401. No gene is listed for this step.
5. 5-Methylthio-D-ribose => S-Methyl-5-thio-D-ribose 1-phosphate. Reaction R04143. No gene is listed for this step.
Alternative to steps 4-5: 5'-Methylthioadenosine => S-Methyl-5-thio-D-ribose 1-phosphate. 5'-Methylthioadenosine + Orthophosphate <=> Adenine + S-Methyl-5-thio-D-ribose 1-phosphate (R01402, EC 2.4.2.28). Catalysed by 5'-methylthioadenosine phosphorylase: MTAP (103219363); purine-nucleoside/S-methyl-5'-thioadenosine phosphorylase / adenosine deaminase: LACC1 (103214352).
6. S-Methyl-5-thio-D-ribose 1-phosphate <=> S-Methyl-5-thio-D-ribulose 1-phosphate (R04420, EC 5.3.1.23). Catalysed by methylthioribose-1-phosphate isomerase: MRI1 (103234020).
7. S-Methyl-5-thio-D-ribulose 1-phosphate => 2,3-Diketo-5-methylthiopentyl-1-phosphate. S-Methyl-5-thio-D-ribulose 1-phosphate <=> 2,3-Diketo-5-methylthiopentyl-1-phosphate + H2O (R07392, EC 4.2.1.109). Catalysed by methylthioribulose-1-phosphate dehydratase: APIP (103237836).
8. 2,3-Diketo-5-methylthiopentyl-1-phosphate => 2-Hydroxy-3-keto-5-methylthiopentenyl-1-phosphate. Reaction R07393. No gene is listed for this step.
9. 2-Hydroxy-3-keto-5-methylthiopentenyl-1-phosphate => 1,2-Dihydroxy-5-(methylthio)pent-1-en-3-one. Reaction R07394. No gene is listed for this step.
Alternative to steps 8-9: 2,3-Diketo-5-methylthiopentyl-1-phosphate => 1,2-Dihydroxy-5-(methylthio)pent-1-en-3-one. 2,3-Diketo-5-methylthiopentyl-1-phosphate + H2O <=> 1,2-Dihydroxy-5-(methylthio)pent-1-en-3-one + Orthophosphate (R07395, EC 3.1.3.77). Catalysed by enolase-phosphatase E1: ENOPH1 (103235888).
10. 1,2-Dihydroxy-5-(methylthio)pent-1-en-3-one => 4-Methylthio-2-oxobutanoic acid. 1,2-Dihydroxy-5-(methylthio)pent-1-en-3-one + Oxygen <=> 4-Methylthio-2-oxobutanoic acid + Formate (R07364, EC 1.13.11.54). Catalysed by 1,2-dihydroxy-3-keto-5-methylthiopentene dioxygenase: ADI1 (103220917).
11. 4-Methylthio-2-oxobutanoic acid => L-Methionine. 4-Methylthio-2-oxobutanoic acid + L-Glutamate <=> L-Methionine + 2-Oxoglutarate (R07396, EC 2.6.1.5). Catalysed by tyrosine aminotransferase: TAT (103233171).

Reaction sequence 2
1. L-Methionine => S-Adenosyl-L-methionine. Reaction R00177 (MAT2B, MAT1A, MAT2A), as in step 1 of reaction sequence 1.
2. S-Adenosyl-L-methionine => S-Adenosyl-L-homocysteine. S-Adenosyl-L-methionine + DNA cytosine <=> S-Adenosyl-L-homocysteine + 5-Methylcytosine in DNA (R04858, EC 2.1.1.37). Catalysed by DNA (cytosine-5)-methyltransferase 1: DNMT1 (103233888); DNA (cytosine-5)-methyltransferase 3: DNMT3A (103220651); DNA (cytosine-5)-methyltransferase 3B: DNMT3B (103248325).
3. S-Adenosyl-L-homocysteine => L-Homocysteine. S-Adenosyl-L-homocysteine + H2O <=> Adenosine + L-Homocysteine (R00192, EC 3.13.2.1). Catalysed by adenosylhomocysteinase: AHCYL1 (103224266), AHCYL2 (103226880), AHCY (103248746).
4. L-Serine + L-Homocysteine => L-Cystathionine. L-Serine + L-Homocysteine <=> L-Cystathionine + H2O (R01290, EC 4.2.1.22). Catalysed by cystathionine beta-synthase: CBS (103221104).

Further reactions
L-Cystathionine => L-Homocysteine. L-Cystathionine + H2O <=> L-Homocysteine + Ammonia + Pyruvate (R01286, EC 4.4.1.13). Catalysed by kynurenine---oxoglutarate transaminase / cysteine-S-conjugate beta-lyase / glutamine---phenylpyruvate transaminase: KYAT3 (103224481), KYAT1 (103239781).
L-Homocysteine => L-Methionine. 5-Methyltetrahydrofolate + L-Homocysteine <=> Tetrahydrofolate + L-Methionine (R00946, EC 2.1.1.13). Catalysed by 5-methyltetrahydrofolate--homocysteine methyltransferase: MTR (103230818).
L-Cystathionine <=> L-Cysteine. L-Cystathionine + H2O <=> L-Cysteine + Ammonia + 2-Oxobutanoate (R01001, EC 4.4.1.1). Catalysed by cystathionine gamma-lyase: CTH (103224624).
4-Methylthio-2-oxobutanoic acid => L-Methionine. L-Methionine + H2O + Oxygen <=> 4-Methylthio-2-oxobutanoic acid + Ammonia + Hydrogen peroxide (R00648, EC 1.4.3.2). Catalysed by L-amino-acid oxidase: IL4I1 (103235062), 103225935.
S-Adenosylmethioninamine => 5'-Methylthioadenosine. S-Adenosylmethioninamine + Spermidine <=> 5'-Methylthioadenosine + Spermine (R02869, EC 2.5.1.22). Catalysed by spermine synthase: SMS (103231701).
1,2-Dihydroxy-5-(methylthio)pent-1-en-3-one => 3-(Methylthio)propanoate. 1,2-Dihydroxy-5-(methylthio)pent-1-en-3-one + Oxygen <=> 3-(Methylthio)propanoate + Formate + CO (R07363, EC 1.13.11.53). Catalysed by 1,2-dihydroxy-3-keto-5-methylthiopentene dioxygenase: ADI1.
L-Homocysteine => L-Methionine. Betaine + L-Homocysteine <=> N,N-Dimethylglycine + L-Methionine (R02821, EC 2.1.1.5). Catalysed by betaine-homocysteine S-methyltransferase: BHMT (103223581).
L-Homocysteine => L-Methionine. S-Methyl-L-methionine + L-Homocysteine <=> 2 L-Methionine (R11063, EC 2.1.1.10). Catalysed by homocysteine S-methyltransferase: BHMT2 (103223592).
2-Oxobutanoate <=> (S)-2-Aminobutanoate. (S)-2-Aminobutanoate + 2-Oxoglutarate <=> 2-Oxobutanoate + L-Glutamate (R10991, EC 2.6.1.42). Catalysed by branched-chain amino acid aminotransferase: BCAT2 (103234999), BCAT1 (103218755).
(S)-2-Aminobutanoate => gamma-L-Glutamyl-L-2-aminobutyrate. ATP + L-Glutamate + (S)-2-Aminobutanoate <=> ADP + Orthophosphate + gamma-L-Glutamyl-L-2-aminobutyrate (R10993, EC 6.3.2.2). Catalysed by glutamate---cysteine ligase catalytic subunit: GCLC (103221339); glutamate---cysteine ligase regulatory subunit: GCLM (103224413).
gamma-L-Glutamyl-L-2-aminobutyrate => Ophthalmate. ATP + gamma-L-Glutamyl-L-2-aminobutyrate + Glycine <=> ADP + Orthophosphate + Ophthalmate (R10994, EC 6.3.2.3). Catalysed by glutathione synthase: GSS (103248880).
2-Oxobutanoate <=> (S)-2-Aminobutanoate. L-Alanine + 2-Oxobutanoate <=> Pyruvate + (S)-2-Aminobutanoate (R10992, EC 2.6.1.44). Catalysed by alanine-glyoxylate transaminase / (R)-3-amino-2-methylpropionate-pyruvate transaminase: AGXT2 (103215117).
L-Cysteine <=> Pyruvate. L-Cysteine + H2O <=> Hydrogen sulfide + Pyruvate + Ammonia (R00782, EC 4.4.1.1, 4.4.1.13). Catalysed by kynurenine---oxoglutarate transaminase / cysteine-S-conjugate beta-lyase / glutamine---phenylpyruvate transaminase: KYAT3, KYAT1; cystathionine gamma-lyase: CTH.
L-Cysteine => 3-Sulfino-L-alanine. L-Cysteine + Oxygen <=> 3-Sulfino-L-alanine (R00893, EC 1.13.11.20). Catalysed by cysteine dioxygenase: CDO1 (103244368).
3-Sulfino-L-alanine => 3-Sulfinylpyruvate. 3-Sulfino-L-alanine + 2-Oxoglutarate <=> 3-Sulfinylpyruvate + L-Glutamate (R02619, EC 2.6.1.1). Catalysed by aspartate aminotransferase, cytoplasmic: GOT1 (103216369), GOT1L1 (103215634); aspartate aminotransferase, mitochondrial: GOT2 (103233093).
Mercaptopyruvate => 3-Mercaptolactate. 3-Mercaptolactate + NAD+ <=> Mercaptopyruvate + NADH + H+ (R03104, EC 1.1.1.27). Catalysed by L-lactate dehydrogenase: LDHAL6A (103239109), LDHA (103239176), LDHC (103239190).
Mercaptopyruvate => Pyruvate. Mercaptopyruvate + Thioredoxin <=> Hydrogen sulfide + Pyruvate + Thioredoxin disulfide (R03105, EC 2.8.1.2). Catalysed by thiosulfate/3-mercaptopyruvate sulfurtransferase: TST (103223262), MPST (103223263).
L-Cysteine <=> Mercaptopyruvate. L-Cysteine + 2-Oxoglutarate <=> Mercaptopyruvate + Glutamate (R00896, EC 2.6.1.1). Catalysed by aspartate aminotransferase, cytoplasmic: GOT1, GOT1L1; aspartate aminotransferase, mitochondrial: GOT2.
L-Cysteate <=> 3-Sulfopyruvate. L-Cysteate + 2-Oxoglutarate <=> 3-Sulfopyruvate + L-Glutamate (R02433, EC 2.6.1.1). Catalysed by aspartate aminotransferase, cytoplasmic: GOT1, GOT1L1; aspartate aminotransferase, mitochondrial: GOT2.
L-Cystine => Thiocysteine. L-Cystine + H2O <=> Pyruvate + Ammonia + Thiocysteine (R02408, EC 4.4.1.1, 4.4.1.13). Catalysed by kynurenine---oxoglutarate transaminase / cysteine-S-conjugate beta-lyase / glutamine---phenylpyruvate transaminase: KYAT3, KYAT1; cystathionine gamma-lyase: CTH.

Compounds on the reference map, across all species
S-Adenosyl-L-methionine; S-Adenosyl-L-homocysteine; Pyruvate; L-Alanine; L-Aspartate; Glutathione; Sulfate; L-Serine; L-Methionine; Sulfite; L-Cysteine; 2-Oxobutanoate; L-Homocysteine; 5'-Methylthioadenosine; 3-Phospho-D-glycerate; L-Homoserine; Hydrogen sulfide; Methanethiol; L-Aspartate 4-semialdehyde; L-Cystine; L-Cysteate; 3-Sulfino-L-alanine; D-Cysteine; Mercaptopyruvate; O-Acetyl-L-serine; O-Phospho-L-serine; O-Acetyl-L-homoserine; O-Phospho-L-homoserine; O-Succinyl-L-homoserine; S-Adenosylmethioninamine; 4-Methylthio-2-oxobutanoic acid; 1-Aminocyclopropane-1-carboxylate; L-Homocystine; Thiocysteine; Dehydroalanine; L-Cystathionine; (S)-2-Aminobutanoate; L-Methionine S-oxide; 4-Phospho-L-aspartate; 5-Methylthio-D-ribose; N-Formylmethionine; 3-Phosphonooxypyruvate; S-Inosyl-L-homocysteine; S-Ribosyl-L-homocysteine; S-Methyl-5-thio-D-ribose 1-phosphate; S-Methyl-5-thio-D-ribulose 1-phosphate; Nicotianamine; Aminoacyl-L-methionine; S-Glutathionyl-L-cysteine; 3-Sulfinylpyruvate; 3-Sulfopyruvate; 3-Mercaptolactate; S-Sulfo-L-cysteine; Ethylene; 3-(Methylthio)propanoate; Sulfur dioxide; 1-Deoxy-D-xylulose 5-phosphate; HSO3-; (S)-3-Sulfolactate; (2R)-3-Sulfolactate; 1,2-Dihydroxy-5-(methylthio)pent-1-en-3-one; 2,3-Diketo-5-methylthiopentyl-1-phosphate; 2-Hydroxy-3-keto-5-methylthiopentenyl-1-phosphate; N-Acyl-L-homoserine lactone; 5'-S-Methyl-5'-thioinosine; gamma-L-Glutamyl-L-2-aminobutyrate; Ophthalmate; S-Methyl-1-thio-D-xylulose 5-phosphate

This pathway is Cysteine and methionine metabolism - Chlorocebus sabaeus (green monkey).
KEGG pathway csab00270
Class: Metabolism > Amino acid metabolism

Cysteine and methionine are sulfur-containing amino acids. Cysteine is synthesized from serine through different pathways in different organism groups. In bacteria and plants, cysteine is converted from serine (via acetylserine) by transfer of hydrogen sulfide. In animals, methionine-derived homocysteine is used as sulfur source and its condensation product with serine (cystathionine) is converted to cysteine. Cysteine is metabolized to pyruvate in multiple routes. Methionine is an essential amino acid, which animals cannot synthesize. In bacteria and plants, methionine is synthesized from aspartate. S-Adenosylmethionine (SAM), synthesized from methionine and ATP, is a methyl group donor in many important transfer reactions including DNA methylation for regulation of gene expression. SAM may also be used to regenerate methionine in the methionine salvage pathway.

Modules complete in this genome
Methionine degradation (M00035)
Methionine salvage pathway (M00034)
Cysteine biosynthesis, homocysteine + serine => cysteine (M00338)

Related pathways
Glycolysis / Gluconeogenesis; Alanine, aspartate and glutamate metabolism; Glycine, serine and threonine metabolism; Valine, leucine and isoleucine biosynthesis; Taurine and hypotaurine metabolism; Glutathione metabolism; Pyruvate metabolism; Propanoate metabolism; Pantothenate and CoA biosynthesis; Terpenoid backbone biosynthesis; Sulfur metabolism
